Pentose and glucuronate interconversion in Kroppenstedtia eburnea

Class: Carbohydrate metabolism. Proteins placed by automatic annotation (unreviewed entries).

Member: glucuronate isomerase (EC 5.3.1.12). Genes: uxaC (SAMN05421790_101515, A0A1N7IYK3)
  aldehydo-D-galacturonate = keto-D-tagaturonate [RHEA:27702]
  D-glucuronate = D-fructuronate [RHEA:13049]
